ecModel_batch (Yeast-Species-GEMs, ec_Saccharomyces_eubayanus_GEM): Valine, leucine and isoleucine degradation
Organism: Saccharomyces eubayanus
58 reactions and 15 genes.

- (2S)-2-isopropyl-3-oxosuccinate + H+ → 4-methyl-2-oxopentanoate + CO2 in the cytoplasm. 2-oxo-4-methyl-3-carboxypentanoate decarboxylation (EC 2.6.1.42), encoded by BAT2.
- 4-methyl-2-oxopentanoate + L-glutamate → 2-oxoglutarate + L-leucine in the cytoplasm. leucine transaminase (reversible) (EC 2.6.1.42), encoded by BAT2.
- 2-oxoglutarate + gamma-aminobutyrate → L-glutamate + succinic semialdehyde in the cytoplasm. 4-aminobutyrate transaminase (EC 2.6.1.19), encoded by UGA1.
- (S)-3-methyl-2-oxopentanoate + L-glutamate → 2-oxoglutarate + L-isoleucine in the cytoplasm. isoleucine transaminase (reversible) (EC 2.6.1.42), encoded by BAT2.
- 2-oxoglutarate + L-isoleucine → (S)-3-methyl-2-oxopentanoate + L-glutamate in the cytoplasm. isoleucine transaminase (EC 2.6.1.42), encoded by BAT2.
- 3-methyl-2-oxobutanoate + L-glutamate → 2-oxoglutarate + L-valine in the cytoplasm. valine transaminase (reversible) (EC 2.6.1.42), encoded by BAT2.
- 2-oxoglutarate + L-leucine → 4-methyl-2-oxopentanoate + L-glutamate in the cytoplasm. leucine transaminase (EC 2.6.1.42), encoded by BAT2.
- 2-oxoglutarate + L-valine → 3-methyl-2-oxobutanoate + L-glutamate in the cytoplasm. valine transaminase (EC 2.6.1.42), encoded by BAT2.
- 3-oxooctadecanoyl-CoA + CoA → acetyl-CoA + palmitoyl-CoA in the peroxisome. acetyl-CoA C-acyltransferase (palmitoyl-CoA) (EC 2.3.1.16), encoded by POT1.
- 3-oxohexacosanoyl-CoA + CoA → acetyl-CoA + tetracosanoyl-CoA in the peroxisome. acetyl-CoA C-acyltransferase (tetracosanoyl-CoA) (EC 2.3.1.16), encoded by POT1.
- 3-oxopalmitoyl-CoA + CoA → acetyl-CoA + myristoyl-CoA in the peroxisome. acetyl-CoA C-acyltransferase (myristoyl-CoA) (EC 2.3.1.16), encoded by POT1.
- 3-oxotetradecanoyl-CoA + CoA → acetyl-CoA + lauroyl-CoA in the peroxisome. acetyl-CoA C-acyltransferase (lauroyl-CoA) (EC 2.3.1.16), encoded by POT1.
- 3-oxodecanoyl-CoA + CoA → acetyl-CoA + octanoyl-CoA in the peroxisome. acetyl-CoA C-acyltransferase (octanoyl-CoA) (EC 2.3.1.16), encoded by POT1.
- 3-oxolauroyl-CoA + CoA → acetyl-CoA + decanoyl-CoA in the peroxisome. acetyl-CoA C-acyltransferase (decanoyl-CoA) (EC 2.3.1.16), encoded by POT1.
- acetaldehyde + H2O + NADP(+) → acetate + 2 H+ + NADPH in the cytoplasm. aldehyde dehydrogenase (acetaldehyde, NADP) (EC 1.2.1.4), encoded by ALD6.
- acetaldehyde + H2O + NAD → acetate + 2 H+ + NADH in the mitochondrion. aldehyde dehydrogenase (acetylaldehyde, NAD) (EC 1.2.1.5), encoded by ALD4.
- acetaldehyde + H2O + NADP(+) → acetate + 2 H+ + NADPH in the mitochondrion. aldehyde dehydrogenase (acetylaldehyde, NADP) (EC 1.2.1.5), encoded by ALD5 or ALD4.
- H2O + indol-3-ylacetaldehyde + NAD → 2 H+ + indole-3-acetate + NADH in the mitochondrion. aldehyde dehydrogenase (indole-3-acetaldehyde, NAD) (EC 1.2.1.5), encoded by ALD4.
- H2O + indol-3-ylacetaldehyde + NADP(+) → 2 H+ + indole-3-acetate + NADPH in the cytoplasm. aldehyde dehydrogenase (indole-3-acetaldehyde, NADP) (EC 1.2.1.4), encoded by ALD6.
- H2O + indol-3-ylacetaldehyde + NADP(+) → 2 H+ + indole-3-acetate + NADPH in the mitochondrion. aldehyde dehydrogenase (indole-3-acetaldehyde, NADP) (EC 1.2.1.5), encoded by ALD5 or ALD4.
- 4-aminobutanal + H2O + NAD → gamma-aminobutyrate + 2 H+ + NADH in the mitochondrion. Aminobutyraldehyde dehydrogenase (EC 1.2.1.5), encoded by ALD4.
- CoA + acetoacetyl-CoA → 2 acetyl-CoA in the peroxisome. acetyl-CoA C-acyltransferase (acetyl-CoA) (EC 2.3.1.16), encoded by POT1.
- CoA + 3-oxohexanoyl-CoA → acetyl-CoA + butanoyl-CoA in the peroxisome. acetyl-CoA C-acyltransferase (butanoyl-CoA) (EC 2.3.1.16), encoded by POT1.
- CoA + 3-oxooctanoyl-CoA → acetyl-CoA + hexanoyl-CoA in the peroxisome. acetyl-CoA C-acyltransferase (hexanoyl-CoA) (EC 2.3.1.16), encoded by POT1.
- CoA + 3-oxoicosanoyl-CoA → acetyl-CoA + stearoyl-CoA in the peroxisome. acetyl-CoA C-acyltransferase (stearoyl-CoA) (EC 2.3.1.16), encoded by POT1.
- CoA + 3-oxodocosanoyl-CoA → acetyl-CoA + icosanoyl-CoA in the peroxisome. acetyl-CoA C-acyltransferase (icosanoyl-CoA) (EC 2.3.1.16), encoded by POT1.
- CoA + 3-oxotetracosanoyl-CoA → acetyl-CoA + docosanoyl-CoA in the peroxisome. acetyl-CoA C-acyltransferase (docosanoyl-CoA) (EC 2.3.1.16), encoded by POT1.
- CoA + 3-oxo-cis-hexadec-9-enoyl-CoA → acetyl-CoA + cis-tetradec-7-enoyl-CoA in the peroxisome. acetyl-CoA C-acyltransferase (cis-tetradec-7-enoyl-CoA) (EC 2.3.1.16), encoded by POT1.
- CoA + 3-oxo-cis-tetradec-7-enoyl-CoA → acetyl-CoA + cis-dodec-5-enoyl-CoA in the peroxisome. acetyl-CoA C-acyltransferase (cis-dodec-5-enoyl-CoA) (EC 2.3.1.16), encoded by POT1.
- CoA + 3-oxo-cis-dodec-5-enoyl-CoA → acetyl-CoA + cis-dec-3-enoyl-CoA in the peroxisome. acetyl-CoA C-acyltransferase (cis-dec-3-enoyl-CoA) (EC 2.3.1.16), encoded by POT1.
- CoA + 3-oxo-cis-octadec-9-enoyl-CoA → acetyl-CoA + cis-hexadec-7-enoyl-CoA in the peroxisome. acetyl-CoA C-acyltransferase (cis-hexadec-7-enoyl-CoA) (EC 2.3.1.16), encoded by POT1.
- CoA + 3-oxo-cis-hexadec-7-enoyl-CoA → acetyl-CoA + cis-tetradec-5-enoyl-CoA in the peroxisome. acetyl-CoA C-acyltransferase (cis-tetradec-5-enoyl-CoA) (EC 2.3.1.16), encoded by POT1.
- CoA + 3-oxo-cis-tetradec-5-enoyl-CoA → acetyl-CoA + cis-dodec-3-enoyl-CoA in the peroxisome. acetyl-CoA C-acyltransferase (cis-dodec-3-enoyl-CoA) (EC 2.3.1.16), encoded by POT1.
- (2S)-2-isopropyl-3-oxosuccinate [mitochondrion] + H+ [mitochondrion] + 2.2474e-07 prot_A0A0L8RIJ8 [cytoplasm] → 4-methyl-2-oxopentanoate [mitochondrion] + CO2 [mitochondrion]. 2-oxo-4-methyl-3-carboxypentanoate decarboxylation (No1), encoded by BAT1.
- 4-methyl-2-oxopentanoate [mitochondrion] + L-glutamate [mitochondrion] + 2.584e-07 prot_A0A0L8RIJ8 [cytoplasm] → 2-oxoglutarate [mitochondrion] + L-leucine [mitochondrion]. leucine transaminase (reversible) (No1), encoded by BAT1.
- 2-oxoglutarate [mitochondrion] + L-isoleucine [mitochondrion] + 2.584e-07 prot_A0A0L8RIJ8 [cytoplasm] → (S)-3-methyl-2-oxopentanoate [mitochondrion] + L-glutamate [mitochondrion]. isoleucine transaminase (No1), encoded by BAT1.
- (S)-3-methyl-2-oxopentanoate [mitochondrion] + L-glutamate [mitochondrion] + 2.584e-07 prot_A0A0L8RIJ8 [cytoplasm] → 2-oxoglutarate [mitochondrion] + L-isoleucine [mitochondrion]. isoleucine transaminase (reversible) (No1), encoded by BAT1.
- 2-oxoglutarate [mitochondrion] + L-leucine [mitochondrion] + 3.0933e-07 prot_A0A0L8RIJ8 [cytoplasm] → 4-methyl-2-oxopentanoate [mitochondrion] + L-glutamate [mitochondrion]. leucine transaminase (No1), encoded by BAT1.
- 3-methyl-2-oxobutanoate [mitochondrion] + L-glutamate [mitochondrion] + 2.584e-07 prot_A0A0L8RIJ8 [cytoplasm] → 2-oxoglutarate [mitochondrion] + L-valine [mitochondrion]. valine transaminase, mitochondiral (reversible) (No1), encoded by BAT1.
- 2-oxoglutarate [mitochondrion] + H+ [mitochondrion] + lipoamide [mitochondrion] + 4.2801e-07 prot_A0A0L8RKX5 [cytoplasm] + 4.2801e-07 prot_A0A0L8RH29 [cytoplasm] + 4.2801e-07 prot_A0A0L8RN57 [cytoplasm] → CO2 [mitochondrion] + S(8)-succinyldihydrolipoamide [mitochondrion]. oxoglutarate dehydrogenase (lipoamide) (No1), encoded by KGD2 and LPD1 and KGD1.
- CoA [mitochondrion] + S(8)-succinyldihydrolipoamide [mitochondrion] + 3.0899e-07 prot_A0A0L8RKX5 [cytoplasm] + 3.0899e-07 prot_A0A0L8RH29 [cytoplasm] + 3.0899e-07 prot_A0A0L8RN57 [cytoplasm] → dihydrolipoamide [mitochondrion] + succinyl-CoA [mitochondrion]. oxoglutarate dehydrogenase (dihydrolipoamide S-succinyltransferase) (No1), encoded by KGD2 and LPD1 and KGD1.
- dihydrolipoamide + NAD → pmet_r_0505 in the mitochondrion. glycine-cleavage complex (lipoamide) (arm), encoded by (GCV3 and GCV1 and LPD1 and GCV2) or (KGD2 and LPD1 and KGD1).
- 3.0899e-07 prot_A0A0L8RDK2 [cytoplasm] + 3.0899e-07 prot_A0A0L8RKX5 [cytoplasm] + 3.0899e-07 prot_A0A0L8RNY4 [cytoplasm] + 3.0899e-07 prot_A0A0L8RPE1 [cytoplasm] + pmet_r_0505 [mitochondrion] → H+ [mitochondrion] + lipoamide [mitochondrion] + NADH [mitochondrion]. glycine-cleavage complex (lipoamide) (No1), encoded by GCV3 and GCV1 and LPD1 and GCV2.
- H+ [mitochondrion] + L-glycine [mitochondrion] + lipoamide [mitochondrion] + 4.2801e-07 prot_A0A0L8RDK2 [cytoplasm] + 4.2801e-07 prot_A0A0L8RKX5 [cytoplasm] + 4.2801e-07 prot_A0A0L8RNY4 [cytoplasm] + 4.2801e-07 prot_A0A0L8RPE1 [cytoplasm] → CO2 [mitochondrion] + S(8)-aminomethyldihydrolipoamide [mitochondrion]. glycine-cleavage complex (lipoamide) (No1), encoded by GCV3 and GCV1 and LPD1 and GCV2.
- S(8)-aminomethyldihydrolipoamide [mitochondrion] + THF [mitochondrion] + 3.0899e-07 prot_A0A0L8RDK2 [cytoplasm] + 3.0899e-07 prot_A0A0L8RKX5 [cytoplasm] + 3.0899e-07 prot_A0A0L8RNY4 [cytoplasm] + 3.0899e-07 prot_A0A0L8RPE1 [cytoplasm] → 5,10-methylenetetrahydrofolate [mitochondrion] + ammonium [mitochondrion] + dihydrolipoamide [mitochondrion]. glycine-cleavage system (lipoamide) (No1), encoded by GCV3 and GCV1 and LPD1 and GCV2.
- 3.0899e-07 prot_A0A0L8RKX5 [cytoplasm] + pmet_r_0505 [mitochondrion] + 3.0899e-07 prot_A0A0L8RH29 [cytoplasm] + 3.0899e-07 prot_A0A0L8RN57 [cytoplasm] → H+ [mitochondrion] + lipoamide [mitochondrion] + NADH [mitochondrion]. glycine-cleavage complex (lipoamide) (No2), encoded by KGD2 and LPD1 and KGD1.
- 2-oxoglutarate [mitochondrion] + L-valine [mitochondrion] + 2.2474e-07 prot_A0A0L8RIJ8 [cytoplasm] → 3-methyl-2-oxobutanoate [mitochondrion] + L-glutamate [mitochondrion]. valine transaminase, mitochondiral (No1), encoded by BAT1.
- L-glycine [mitochondrion] + NAD [mitochondrion] + THF [mitochondrion] + 3.0899e-07 prot_A0A0L8RDK2 [cytoplasm] + 3.0899e-07 prot_A0A0L8RKX5 [cytoplasm] + 3.0899e-07 prot_A0A0L8RNY4 [cytoplasm] + 3.0899e-07 prot_A0A0L8RPE1 [cytoplasm] → 5,10-methylenetetrahydrofolate [mitochondrion] + ammonium [mitochondrion] + CO2 [mitochondrion] + NADH [mitochondrion]. glycine cleavage system (No1), encoded by GCV3 and GCV1 and LPD1 and GCV2.
- 5,10-methenyl-THF [mitochondrion] + H2O [mitochondrion] + 3.0899e-07 prot_A0A0L8RDK2 [cytoplasm] + 3.0899e-07 prot_A0A0L8RKX5 [cytoplasm] + 3.0899e-07 prot_A0A0L8RNY4 [cytoplasm] + 3.0899e-07 prot_A0A0L8RPE1 [cytoplasm] → 5-formyltetrahydrofolic acid [mitochondrion] + H+ [mitochondrion]. tetrahydrofolate aminomethyltransferase (No1), encoded by GCV3 and GCV1 and LPD1 and GCV2.
- 2 acetyl-CoA → acetoacetyl-CoA + CoA in the cytoplasm. acetyl-CoA C-acetyltransferase (EC 2.3.1.9), encoded by ERG10.
- acetoacetyl-CoA + CoA → 2 acetyl-CoA in the cytoplasm. acetyl-CoA C-acetyltransferase (reversible) (EC 2.3.1.9), encoded by ERG10.
- acetoacetyl-CoA + acetyl-CoA + H2O + 8.33334e-06 prot_A0A0L8RCR8 → 3-hydroxy-3-methylglutaryl-CoA + CoA + H+ in the cytoplasm. hydroxymethylglutaryl CoA synthase (No1), encoded by ERG13.
- 2 acetyl-CoA → acetoacetyl-CoA + CoA in the mitochondrion. acetyl-CoA C-acetyltransferase (EC 2.3.1.9), encoded by ERG10.
- acetoacetyl-CoA + CoA → 2 acetyl-CoA in the mitochondrion. acetyl-CoA C-acetyltransferase (reversible) (EC 2.3.1.9), encoded by ERG10.
- acetoacetyl-CoA [mitochondrion] + acetyl-CoA [mitochondrion] + H2O [mitochondrion] + 8.33334e-06 prot_A0A0L8RCR8 [cytoplasm] → 3-hydroxy-3-methylglutaryl-CoA [mitochondrion] + CoA [mitochondrion] + H+ [mitochondrion]. hydroxymethylglutaryl CoA synthase (No1), encoded by ERG13.
- H+ [mitochondrion] + L-glycine [mitochondrion] + lipoylprotein [mitochondrion] + 3.0899e-07 prot_A0A0L8RDK2 [cytoplasm] + 3.0899e-07 prot_A0A0L8RKX5 [cytoplasm] + 3.0899e-07 prot_A0A0L8RNY4 [cytoplasm] + 3.0899e-07 prot_A0A0L8RPE1 [cytoplasm] → CO2 [mitochondrion] + S(8)-aminomethyldihydrolipoylprotein [mitochondrion]. glycine-cleavage complex (lipoylprotein) (No1), encoded by GCV3 and GCV1 and LPD1 and GCV2.
- S(8)-aminomethyldihydrolipoylprotein [mitochondrion] + THF [mitochondrion] + 3.0899e-07 prot_A0A0L8RDK2 [cytoplasm] + 3.0899e-07 prot_A0A0L8RKX5 [cytoplasm] + 3.0899e-07 prot_A0A0L8RNY4 [cytoplasm] + 3.0899e-07 prot_A0A0L8RPE1 [cytoplasm] → 5,10-methylenetetrahydrofolate [mitochondrion] + ammonium [mitochondrion] + dihydrolipoylprotein [mitochondrion]. glycine-cleavage complex (lipoylprotein) (No1), encoded by GCV3 and GCV1 and LPD1 and GCV2.
- dihydrolipoylprotein [mitochondrion] + NAD [mitochondrion] + 3.0899e-07 prot_A0A0L8RDK2 [cytoplasm] + 3.0899e-07 prot_A0A0L8RKX5 [cytoplasm] + 3.0899e-07 prot_A0A0L8RNY4 [cytoplasm] + 3.0899e-07 prot_A0A0L8RPE1 [cytoplasm] → H+ [mitochondrion] + lipoylprotein [mitochondrion] + NADH [mitochondrion]. glycine-cleavage complex (lipoylprotein) (No1), encoded by GCV3 and GCV1 and LPD1 and GCV2.